Thiamine metabolism in Drosophila grimshawi
Subsystem of Path2Models BMID000000141261, a genome-scale metabolic model of Drosophila grimshawi. It holds 6 reactions and 3 genes.
The model assigns no subsystems; reactions are grouped by the KEGG pathway of their KEGG reaction, so a group may be only a fragment of its pathway. Arrows are two-way because the pipeline did not curate directions.

1. ATP:thiamine-diphosphate phosphotransferase, EC 2.7.4.15, 2.7.6.2
   Thiamin triphosphate + ADP ⇌ ATP + Thiamine diphosphate  (intracellular)
   Genes: LOC6567885 [Dgri_GH23105]

2. Thiamin diphosphate phosphohydrolase, EC 3.6.1.15
   H2O + Thiamine diphosphate ⇌ H(+) + thiamine(1+) monophosphate(2-) + phosphate  (intracellular)
   Genes: LOC6558835 [Dgri_GH14943]

3. ATP:thiamin-phosphate phosphotransferase, EC 2.7.4.16
   ATP + thiamine(1+) monophosphate(2-) ⇌ ADP + Thiamine diphosphate  (intracellular)
   Genes: LOC6558835 [Dgri_GH14943]

4. ATP:thiamine diphosphotransferase, EC 2.7.6.2
   H(+) + AMP + Thiamine diphosphate ⇌ ATP + Thiamine  (intracellular)
   Genes: LOC6567885 [Dgri_GH23105]

5. Thiamin-triphosphate phosphohydrolase, EC 3.6.1.28
   Thiamin triphosphate + H2O ⇌ H(+) + Thiamine diphosphate + phosphate  (intracellular)
   Genes: LOC6567885 [Dgri_GH23105]

6. L-cysteine:[ThiI] sulfurtransferase, EC 2.8.1.7
   L-cysteine zwitterion + [Enzyme]-cysteine ⇌ L-alanine zwitterion + [Enzyme]-S-sulfanylcysteine  (intracellular)
   Genes: Nfs1 [Dgri_GH13097]